Lipoteichoic acid biosynthesis in Anoxybacteroides tepidamans

Class: Cell wall biogenesis. Proteins placed by automatic annotation (unreviewed entries).

Member: D-alanine--[D-alanyl-carrier protein] ligase (EC 6.2.1.54). Genes: dltA (HNQ34_003296, A0A7W8IT81)
  holo-[D-alanyl-carrier protein] + D-alanine + ATP = D-alanyl-[D-alanyl-carrier protein] + AMP + diphosphate [RHEA:55132]
Other members. Genes: HNQ34_003299 (A0A7W8ISZ2), HNQ34_003297 (A0A7W8IT24), dltC (HNQ34_003298, A0A7W8IT33)
